Coenzyme metabolism > prenylquinone biosynthesis > ubiquinone biosynthesis > 4-hydroxybenzoate:polyprenyl diphosphate transferase (COQ2)
Oropetium thomaeum, MapMan bin assignment (PLAZA 5.0)

Identifier: 7.8.3.1
Parent bin: Coenzyme metabolism > prenylquinone biosynthesis > ubiquinone biosynthesis

Genes assigned to this bin (2):
- Ot_Chr10_gn30171
- Ot_Chr1_g04735
